Inositol phosphate metabolism - Artibeus jamaicensis (Jamaican fruit-eating bat)
KEGG pathway ajm00562
Organism: Artibeus jamaicensis (Jamaican fruit-eating bat) (Eukaryotes > Animals > Mammals > Chiroptera)
Genes are placed on KEGG's reference pathway by orthology. The organism may not use every step.
Class: Metabolism > Carbohydrate metabolism

[Inositol phosphate metabolism, PI=> PIP2 => Ins(1,4,5)P3 => Ins(1,3,4,5)P4 (module M00130, complete in this genome)]
1. 1-Phosphatidyl-D-myo-inositol => 1-Phosphatidyl-1D-myo-inositol 4-phosphate. ATP + 1-Phosphatidyl-D-myo-inositol <=> ADP + 1-Phosphatidyl-1D-myo-inositol 4-phosphate (R03361, EC 2.7.1.67). Catalysed by phosphatidylinositol 4-kinase A: PI4KA (119038911); phosphatidylinositol 4-kinase type 2: PI4K2A (119044535), PI4K2B (119056921); phosphatidylinositol 4-kinase B: PI4KB (119035049).
2. 1-Phosphatidyl-1D-myo-inositol 4-phosphate => 1-Phosphatidyl-D-myo-inositol 4,5-bisphosphate. ATP + 1-Phosphatidyl-1D-myo-inositol 4-phosphate <=> ADP + 1-Phosphatidyl-D-myo-inositol 4,5-bisphosphate (R03469, EC 2.7.1.68). Catalysed by 1-phosphatidylinositol-4-phosphate 5-kinase: PIP5K1A (119034995), PIP5K1C (119063701), PIP5K1B (119063985); phosphatidylinositol-4-phosphate 5-kinase-like protein 1: PIP5KL1 (119047371).
3. 1-Phosphatidyl-D-myo-inositol 4,5-bisphosphate => D-myo-Inositol 1,4,5-trisphosphate. 1-Phosphatidyl-D-myo-inositol 4,5-bisphosphate + H2O <=> D-myo-Inositol 1,4,5-trisphosphate + 1,2-Diacyl-sn-glycerol (R03435, EC 3.1.4.11). Catalysed by phosphatidylinositol phospholipase C, gamma-1: PLCG1 (119063199); phosphatidylinositol phospholipase C, delta: PLCD4 (119039497), PLCD1 (119051509), PLCD3 (119061551); phosphatidylinositol phospholipase C, beta: PLCB3 (119045446), PLCB4 (119057279), PLCB1 (119057282), PLCB2 (119061296); phosphatidylinositol phospholipase C, gamma-2: PLCG2 (119047103); phosphatidylinositol phospholipase C, epsilon: PLCE1 (119047563); phosphatidylinositol phospholipase C, zeta: PLCZ1 (119042782); phosphatidylinositol phospholipase C, eta: PLCH1 (119041235), PLCH2 (119050586).
4. D-myo-Inositol 1,4,5-trisphosphate => 1D-myo-Inositol 1,3,4,5-tetrakisphosphate. ATP + D-myo-Inositol 1,4,5-trisphosphate <=> ADP + 1D-myo-Inositol 1,3,4,5-tetrakisphosphate (R03433, EC 2.7.1.127). Catalysed by 1D-myo-inositol-triphosphate 3-kinase: ITPKC (119040674), ITPKB (119044457), ITPKA (119061306).

[Inositol phosphate metabolism, Ins(1,3,4,5)P4 => Ins(1,3,4)P3 => myo-inositol (module M00131, complete in this genome)]
1. 1D-myo-Inositol 1,3,4,5-tetrakisphosphate => 1D-myo-Inositol 1,3,4-trisphosphate. 1D-myo-Inositol 1,3,4,5-tetrakisphosphate + H2O <=> 1D-myo-Inositol 1,3,4-trisphosphate + Orthophosphate (R03430, EC 3.1.3.56). Catalysed by inositol polyphosphate 5-phosphatase INPP5A: INPP5A (119059475); inositol polyphosphate 5-phosphatase INPP5J/K: INPP5K (119040673), INPP5J (119064914).
2. 1D-myo-Inositol 1,3,4-trisphosphate => D-myo-Inositol 3,4-bisphosphate. 1D-myo-Inositol 1,3,4-trisphosphate + H2O <=> D-myo-Inositol 3,4-bisphosphate + Orthophosphate (R03427, EC 3.1.3.57). Catalysed by inositol polyphosphate 1-phosphatase: INPP1 (119062127).
3. D-myo-Inositol 3,4-bisphosphate => 1D-myo-Inositol 3-phosphate. D-myo-Inositol 3,4-bisphosphate + H2O <=> 1D-myo-Inositol 3-phosphate + Orthophosphate (R04372, EC 3.1.3.66). Catalysed by inositol polyphosphate-4-phosphatase: INPP4B (119034884), INPP4A (119043279).
4. 1D-myo-Inositol 3-phosphate => myo-Inositol. 1D-myo-Inositol 3-phosphate + H2O <=> myo-Inositol + Orthophosphate (R01187, EC 3.1.3.25). Catalysed by myo-inositol-1(or 4)-monophosphatase: IMPA2 (119041265), IMPA1 (119046738).

[Inositol phosphate metabolism, Ins(1,3,4)P3 => phytate (module M00132, complete in this genome)]
1. 1D-myo-Inositol 1,3,4-trisphosphate => 1D-myo-Inositol 1,3,4,6-tetrakisphosphate. ATP + 1D-myo-Inositol 1,3,4-trisphosphate <=> ADP + 1D-myo-Inositol 1,3,4,6-tetrakisphosphate (R03429, EC 2.7.1.159). Catalysed by inositol-1,3,4-trisphosphate 5/6-kinase / inositol-tetrakisphosphate 1-kinase: ITPK1 (119037888).
2. 1D-myo-Inositol 1,3,4,6-tetrakisphosphate => 1D-myo-Inositol 1,3,4,5,6-pentakisphosphate. ATP + 1D-myo-Inositol 1,3,4,6-tetrakisphosphate <=> ADP + 1D-myo-Inositol 1,3,4,5,6-pentakisphosphate (R03478, EC 2.7.1.140). Catalysed by inositol-polyphosphate multikinase: IPMK (119045275).
3. 1D-myo-Inositol 1,3,4,5,6-pentakisphosphate => Phytic acid. Phytic acid + ADP <=> 1D-myo-Inositol 1,3,4,5,6-pentakisphosphate + ATP (R05202, EC 2.7.1.158). Catalysed by inositol-pentakisphosphate 2-kinase: IPPK (119058129).

[Further reactions]
- 1-Phosphatidyl-D-myo-inositol => Inositol 1-phosphate. 1-Phosphatidyl-D-myo-inositol + H2O <=> Inositol 1-phosphate + 1,2-Diacyl-sn-glycerol (R03332, EC 3.1.4.11). Catalysed by phosphatidylinositol phospholipase C, gamma-1: PLCG1; phosphatidylinositol phospholipase C, delta: PLCD4, PLCD1, PLCD3; phosphatidylinositol phospholipase C, beta: PLCB3, PLCB4, PLCB1, PLCB2; phosphatidylinositol phospholipase C, gamma-2: PLCG2; phosphatidylinositol phospholipase C, epsilon: PLCE1; phosphatidylinositol phospholipase C, zeta: PLCZ1; phosphatidylinositol phospholipase C, eta: PLCH1, PLCH2.
- Inositol 1-phosphate => myo-Inositol. Inositol 1-phosphate + H2O <=> myo-Inositol + Orthophosphate (R01185, EC 3.1.3.25). Catalysed by myo-inositol-1(or 4)-monophosphatase: IMPA2, IMPA1.
- 3-Oxopropanoate => Acetyl-CoA. 3-Oxopropanoate + CoA + NAD+ <=> Acetyl-CoA + CO2 + NADH + H+ (R00705, EC 1.2.1.18, 1.2.1.27). Catalysed by malonate-semialdehyde dehydrogenase (acetylating) / methylmalonate-semialdehyde dehydrogenase: ALDH6A1 (119036244).
- 3-Oxopropanoate => Acetyl-CoA. 3-Oxopropanoate + CoA + NADP+ <=> Acetyl-CoA + CO2 + NADPH + H+ (R00706, EC 1.2.1.18). Catalysed by malonate-semialdehyde dehydrogenase (acetylating) / methylmalonate-semialdehyde dehydrogenase: ALDH6A1.
- Glycerone phosphate => D-Glyceraldehyde 3-phosphate. D-Glyceraldehyde 3-phosphate <=> Glycerone phosphate (R01015, EC 5.3.1.1). Catalysed by triosephosphate isomerase (TIM): 119040520, 119040521, TPI1 (119060319).
- myo-Inositol => D-Glucuronate. myo-Inositol + Oxygen <=> D-Glucuronate + H2O (R01184, EC 1.13.99.1). Catalysed by inositol oxygenase: MIOX (119060530).
- myo-Inositol => 1-Phosphatidyl-D-myo-inositol. CDP-diacylglycerol + myo-Inositol <=> CMP + 1-Phosphatidyl-D-myo-inositol (R01802, EC 2.7.8.11). Catalysed by CDP-diacylglycerol--inositol 3-phosphatidyltransferase: CDIPT (119058749).
- 1-Phosphatidyl-D-myo-inositol => 1-Phosphatidyl-1D-myo-inositol 3-phosphate. ATP + 1-Phosphatidyl-D-myo-inositol <=> ADP + 1-Phosphatidyl-1D-myo-inositol 3-phosphate (R03362, EC 2.7.1.137, 2.7.1.154). Catalysed by phosphatidylinositol 3-kinase: PIK3C3 (119040502); phosphatidylinositol-4-phosphate 3-kinase: PIK3C2G (119042851), PIK3C2A (119053072), PIK3C2B (119056788).
- 1-Phosphatidyl-1D-myo-inositol 3-phosphate => 1-Phosphatidyl-D-myo-inositol. 1-Phosphatidyl-1D-myo-inositol 3-phosphate + H2O <=> 1-Phosphatidyl-D-myo-inositol + Orthophosphate (R03363, EC 3.1.3.64, 3.1.3.67). Catalysed by myotubularin: MTM1 (119055210); phosphatidylinositol-3,4,5-trisphosphate 3-phosphatase and dual-specificity protein phosphatase PTEN: PTEN (119057730).
- Phosphatidylinositol-3,4,5-trisphosphate => 1-Phosphatidyl-D-myo-inositol 4,5-bisphosphate. Phosphatidylinositol-3,4,5-trisphosphate + H2O <=> 1-Phosphatidyl-D-myo-inositol 4,5-bisphosphate + Orthophosphate (R04513, EC 3.1.3.67). Catalysed by phosphatidylinositol-3,4,5-trisphosphate 3-phosphatase and dual-specificity protein phosphatase PTEN: PTEN.
- 1-Phosphatidyl-D-myo-inositol 4,5-bisphosphate => 1-Phosphatidyl-1D-myo-inositol 4-phosphate. 1-Phosphatidyl-D-myo-inositol 4,5-bisphosphate + H2O <=> 1-Phosphatidyl-1D-myo-inositol 4-phosphate + Orthophosphate (R04404, EC 3.1.3.36). Catalysed by inositol polyphosphate 5-phosphatase INPP5B/F: OCRL (119050682), INPP5B (119052282); inositol polyphosphate 5-phosphatase INPP5E: INPP5E (119036052); synaptojanin: SYNJ2 (119034907), SYNJ1 (119035762).
- 1-Phosphatidyl-1D-myo-inositol 4-phosphate => 1-Phosphatidyl-1D-myo-inositol 3,4-bisphosphate. ATP + 1-Phosphatidyl-1D-myo-inositol 4-phosphate <=> ADP + 1-Phosphatidyl-1D-myo-inositol 3,4-bisphosphate (R05795, EC 2.7.1.154). Catalysed by phosphatidylinositol-4-phosphate 3-kinase: PIK3C2G, PIK3C2A, PIK3C2B.
- 1-Phosphatidyl-1D-myo-inositol 3,4-bisphosphate => 1-Phosphatidyl-1D-myo-inositol 3-phosphate. 1-Phosphatidyl-1D-myo-inositol 3,4-bisphosphate + H2O <=> 1-Phosphatidyl-1D-myo-inositol 3-phosphate + Orthophosphate (R07299, EC 3.1.3.66). Catalysed by inositol polyphosphate-4-phosphatase: INPP4B, INPP4A.
- 1-Phosphatidyl-1D-myo-inositol 3-phosphate => 1-Phosphatidyl-1D-myo-inositol 3,5-bisphosphate. ATP + 1-Phosphatidyl-1D-myo-inositol 3-phosphate <=> ADP + 1-Phosphatidyl-1D-myo-inositol 3,5-bisphosphate (R05802, EC 2.7.1.150). Catalysed by 1-phosphatidylinositol-3-phosphate 5-kinase: PIKFYVE (119064378).
- 1-Phosphatidyl-1D-myo-inositol 3,5-bisphosphate => 1-Phosphatidyl-1D-myo-inositol 5-phosphate. 1-Phosphatidyl-1D-myo-inositol 3,5-bisphosphate + H2O <=> 1-Phosphatidyl-1D-myo-inositol 5-phosphate + Orthophosphate (R10928, EC 3.1.3.95). Catalysed by myotubularin: MTM1; myotubularin-related protein 1/2: MTMR1 (119055217), MTMR2 (119062460); myotubularin-related protein 3/4: MTMR3 (119055174), MTMR4 (119062583); myotubularin-related protein 6/7/8: MTMR7 (119036872), MTMR8 (119041767), MTMR6 (119043245); myotubularin-related protein 14: MTMR14 (119041408).
- 1-Phosphatidyl-1D-myo-inositol 5-phosphate => 1-Phosphatidyl-D-myo-inositol 4,5-bisphosphate. ATP + 1-Phosphatidyl-1D-myo-inositol 5-phosphate <=> ADP + 1-Phosphatidyl-D-myo-inositol 4,5-bisphosphate (R05803, EC 2.7.1.149). Catalysed by 1-phosphatidylinositol-5-phosphate 4-kinase: PIP4K2C (119035668), PIP4K2B (119045786), PIP4K2A (119063915).
- 1-Phosphatidyl-D-myo-inositol 4,5-bisphosphate => Phosphatidylinositol-3,4,5-trisphosphate. ATP + 1-Phosphatidyl-D-myo-inositol 4,5-bisphosphate <=> ADP + Phosphatidylinositol-3,4,5-trisphosphate (R04545, EC 2.7.1.153). Catalysed by phosphatidylinositol-4,5-bisphosphate 3-kinase catalytic subunit alpha/beta/delta: PIK3CA (119043036), PIK3CB (119044861), PIK3CD (119064089); phosphatidylinositol-4,5-bisphosphate 3-kinase catalytic subunit gamma: PIK3CG (119053038).
- Phosphatidylinositol-3,4,5-trisphosphate => 1-Phosphatidyl-1D-myo-inositol 3,4-bisphosphate. Phosphatidylinositol-3,4,5-trisphosphate + H2O <=> 1-Phosphatidyl-1D-myo-inositol 3,4-bisphosphate + Orthophosphate (R09827, EC 3.1.3.36, 3.1.3.86). Catalysed by inositol polyphosphate 5-phosphatase INPP5B/F: OCRL, INPP5B; phosphatidylinositol-3,4,5-trisphosphate 5-phosphatase 1: INPP5D (119048315); phosphatidylinositol-3,4,5-trisphosphate 5-phosphatase 2: INPPL1 (119042112); inositol polyphosphate 5-phosphatase INPP5E: INPP5E; synaptojanin: SYNJ2, SYNJ1.
- 1-Phosphatidyl-1D-myo-inositol 3,5-bisphosphate => 1-Phosphatidyl-1D-myo-inositol 3-phosphate. 1-Phosphatidyl-1D-myo-inositol 3,5-bisphosphate + H2O <=> 1-Phosphatidyl-1D-myo-inositol 3-phosphate + Orthophosphate (R12124, EC 3.1.3.-). Catalysed by phosphatidylinositol 3,5-bisphosphate 5-phosphatase: FIG4 (119059405).
- 1-Phosphatidyl-1D-myo-inositol 4-phosphate => 1-Phosphatidyl-D-myo-inositol. 1-Phosphatidyl-1D-myo-inositol 4-phosphate + H2O <=> 1-Phosphatidyl-D-myo-inositol + Orthophosphate (R11680, EC 3.1.3.-). Catalysed by phosphatidylinositol 4-phosphatase: SACM1L (119037550); phosphatidylinositol 4-phosphatase: INPP5F (119063499).
- D-myo-Inositol 1,4,5-trisphosphate => 1D-myo-Inositol 1,4-bisphosphate. D-myo-Inositol 1,4,5-trisphosphate + H2O <=> 1D-myo-Inositol 1,4-bisphosphate + Orthophosphate (R03394, EC 3.1.3.56). Catalysed by inositol polyphosphate 5-phosphatase INPP5A: INPP5A; inositol polyphosphate 5-phosphatase INPP5J/K: INPP5K, INPP5J.
- 1D-myo-Inositol 1,4-bisphosphate => myo-Inositol 4-phosphate. 1D-myo-Inositol 1,4-bisphosphate + H2O <=> myo-Inositol 4-phosphate + Orthophosphate (R03393, EC 3.1.3.57). Catalysed by inositol polyphosphate 1-phosphatase: INPP1.
- myo-Inositol 4-phosphate => myo-Inositol. myo-Inositol 4-phosphate + H2O <=> myo-Inositol + Orthophosphate (R01186, EC 3.1.3.25). Catalysed by myo-inositol-1(or 4)-monophosphatase: IMPA2, IMPA1.
- D-myo-Inositol 1,4,5-trisphosphate => 1D-myo-Inositol 1,4,5,6-tetrakisphosphate. ATP + D-myo-Inositol 1,4,5-trisphosphate <=> ADP + 1D-myo-Inositol 1,4,5,6-tetrakisphosphate (R05800, EC 2.7.1.151). Catalysed by inositol-polyphosphate multikinase: IPMK.
- 1D-myo-Inositol 1,4,5,6-tetrakisphosphate => 1D-myo-Inositol 1,3,4,5,6-pentakisphosphate. ATP + 1D-myo-Inositol 1,4,5,6-tetrakisphosphate <=> ADP + 1D-myo-Inositol 1,3,4,5,6-pentakisphosphate (R05801, EC 2.7.1.151). Catalysed by inositol-polyphosphate multikinase: IPMK.
- 1D-myo-Inositol 1,3,4,5-tetrakisphosphate => D-myo-Inositol 1,4,5-trisphosphate. 1D-myo-Inositol 1,3,4,5-tetrakisphosphate + H2O <=> D-myo-Inositol 1,4,5-trisphosphate + Orthophosphate (R03434, EC 3.1.3.62). Catalysed by multiple inositol-polyphosphate phosphatase / 2,3-bisphosphoglycerate 3-phosphatase: MINPP1 (119057723).
- 1D-myo-Inositol 1,3,4-trisphosphate => 1D-myo-Inositol 1,3,4,5-tetrakisphosphate. ATP + 1D-myo-Inositol 1,3,4-trisphosphate <=> ADP + 1D-myo-Inositol 1,3,4,5-tetrakisphosphate (R03428, EC 2.7.1.159). Catalysed by inositol-1,3,4-trisphosphate 5/6-kinase / inositol-tetrakisphosphate 1-kinase: ITPK1.
- Phytic acid => 1-Diphosinositol pentakisphosphate. ATP + Phytic acid <=> ADP + 1-Diphosinositol pentakisphosphate (R05799, EC 2.7.4.24). Catalysed by inositol-hexakisphosphate/diphosphoinositol-pentakisphosphate 1-kinase: PPIP5K2 (119047251), PPIP5K1 (119056510).
- 1-Diphosinositol pentakisphosphate => 1D-myo-Inositol 1,5-bis(diphosphate) 2,3,4,6-tetrakisphosphate. ATP + 1-Diphosinositol pentakisphosphate <=> ADP + 1D-myo-Inositol 1,5-bis(diphosphate) 2,3,4,6-tetrakisphosphate (R10548, EC 2.7.4.21). Catalysed by inositol-hexakisphosphate 5-kinase: IP6K2 (119036609), IP6K1 (119036670), IP6K3 (119041239).
- Phytic acid => 5-PP-InsP5. ATP + Phytic acid <=> ADP + 5-PP-InsP5 (R09087, EC 2.7.4.21). Catalysed by inositol-hexakisphosphate 5-kinase: IP6K2, IP6K1, IP6K3.
- 5-PP-InsP5 => 1D-myo-Inositol 1,5-bis(diphosphate) 2,3,4,6-tetrakisphosphate. ATP + 5-PP-InsP5 <=> ADP + 1D-myo-Inositol 1,5-bis(diphosphate) 2,3,4,6-tetrakisphosphate (R08964, EC 2.7.4.24). Catalysed by inositol-hexakisphosphate/diphosphoinositol-pentakisphosphate 1-kinase: PPIP5K2, PPIP5K1.
- D-myo-Inositol 1,3-bisphosphate => Inositol 1-phosphate. D-myo-Inositol 1,3-bisphosphate + H2O <=> Inositol 1-phosphate + Orthophosphate (R03330, EC 3.1.3.64). Catalysed by myotubularin: MTM1.
- 1D-myo-Inositol 3,4,5,6-tetrakisphosphate <=> 1D-myo-Inositol 1,3,4,5,6-pentakisphosphate. ATP + 1D-myo-Inositol 3,4,5,6-tetrakisphosphate <=> ADP + 1D-myo-Inositol 1,3,4,5,6-pentakisphosphate (R03479, EC 2.7.1.134). Catalysed by inositol-1,3,4-trisphosphate 5/6-kinase / inositol-tetrakisphosphate 1-kinase: ITPK1.
- D-Glucose 6-phosphate <=> 1D-myo-Inositol 3-phosphate (R07324, EC 5.5.1.4). Catalysed by myo-inositol-1-phosphate synthase: ISYNA1 (119046843).

[Modules complete in this genome]
- Inositol phosphate metabolism, PI=> PIP2 => Ins(1,4,5)P3 => Ins(1,3,4,5)P4 (M00130)
- Inositol phosphate metabolism, Ins(1,3,4,5)P4 => Ins(1,3,4)P3 => myo-inositol (M00131)
- Inositol phosphate metabolism, Ins(1,3,4)P3 => phytate (M00132)
